Protein homeostasis > ubiquitin-proteasome system > ubiquitin-fold protein conjugation > UFM conjugation
Cardamine hirsuta, MapMan bin assignment (PLAZA 5.0)

Identifier: 19.2.2.6
Parent bin: Protein homeostasis > ubiquitin-proteasome system > ubiquitin-fold protein conjugation
Child terms with annotated genes: Protein homeostasis > ubiquitin-proteasome system > ubiquitin-fold protein conjugation > UFM conjugation > ubiquitin-fold protein (UFM) (1); Protein homeostasis > ubiquitin-proteasome system > ubiquitin-fold protein conjugation > UFM conjugation > UFM-activating E1 protein (1); Protein homeostasis > ubiquitin-proteasome system > ubiquitin-fold protein conjugation > UFM conjugation > UFM-conjugation E2 protein (1); Protein homeostasis > ubiquitin-proteasome system > ubiquitin-fold protein conjugation > UFM conjugation > UFM-ligase E3 protein (1)

Protein homeostasis > ubiquitin-proteasome system > ubiquitin-fold protein conjugation > UFM conjugation > ubiquitin-fold protein (UFM) (1):
CARHR071220

Protein homeostasis > ubiquitin-proteasome system > ubiquitin-fold protein conjugation > UFM conjugation > UFM-activating E1 protein (1):
- CARHR004850

Protein homeostasis > ubiquitin-proteasome system > ubiquitin-fold protein conjugation > UFM conjugation > UFM-conjugation E2 protein (1):
CARHR027130

Protein homeostasis > ubiquitin-proteasome system > ubiquitin-fold protein conjugation > UFM conjugation > UFM-ligase E3 protein (1):
- CARHR154660
